A KEGG organism pathway
Organism: Moorella thermoacetica ATCC 39073 (Prokaryotes > Bacteria > Clostridia > Neomoorella)
Projected from a reference pathway through KEGG orthologs, so not all of it need apply to this organism.

[Reaction sequence 1 (genes listed for only part of it)]
1. D-Glucose 1-phosphate => ADP-glucose. Reaction R00948. No gene is listed for this step.
2. ADP-glucose => Amylose. ADP-glucose + Amylose <=> ADP + Amylose (R02421, EC 2.4.1.21). Catalysed by starch synthase: Moth_1936.
3. Amylose <=> Starch (R02110, EC 2.4.1.18). Catalysed by 1,4-alpha-glucan branching enzyme: Moth_1854, Moth_1915.
4. Starch => Maltodextrin. Reaction R11261. No gene is listed for this step.
5. Maltodextrin <=> 1-alpha-D-[(1->4)-alpha-D-Glucosyl](n-1)-alpha-D-glucopyranoside (R01824, EC 5.4.99.15). Catalysed by (1->4)-alpha-D-glucan 1-alpha-D-glucosylmutase: Moth_1811.
6. 1-alpha-D-[(1->4)-alpha-D-Glucosyl](n-1)-alpha-D-glucopyranoside => alpha,alpha-Trehalose. 1-alpha-D-[(1->4)-alpha-D-Glucosyl](n-1)-alpha-D-glucopyranoside + H2O <=> alpha,alpha-Trehalose + Maltodextrin (R11256, EC 3.2.1.141). Catalysed by maltooligosyltrehalose trehalohydrolase: Moth_1809.

[Further reactions]
  D-Glucose 1-phosphate => UDP-glucose. UTP + D-Glucose 1-phosphate <=> Diphosphate + UDP-glucose (R00289, EC 2.7.7.9). Catalysed by UTP--glucose-1-phosphate uridylyltransferase: Moth_1369.
  Starch => D-Glucose 1-phosphate. Starch + Orthophosphate <=> Amylose + D-Glucose 1-phosphate (R02111, EC 2.4.1.1). Catalysed by glycogen phosphorylase: Moth_1852; 4-alpha-glucanotransferase: Moth_1850.
  D-Glucose => D-Glucose 6-phosphate. ATP + D-Glucose <=> ADP + D-Glucose 6-phosphate (R00299, EC 2.7.1.2). Catalysed by glucokinase: Moth_0832.
  D-Glucose + ADP-glucose => alpha,alpha-Trehalose. ADP-glucose + D-Glucose <=> alpha,alpha-Trehalose + ADP (R08946, EC 2.4.1.245). Catalysed by trehalose synthase: Moth_1812.
  D-Glucose + UDP-glucose => alpha,alpha-Trehalose. UDP-glucose + D-Glucose <=> alpha,alpha-Trehalose + UDP (R11306, EC 2.4.1.245). Catalysed by trehalose synthase: Moth_1812.
  D-Glucose 6-phosphate <=> D-Fructose 6-phosphate (R00771, EC 5.3.1.9). Catalysed by glucose-6-phosphate isomerase, archaeal: Moth_0508; glucose/mannose-6-phosphate isomerase: Moth_0610.
  UDP-glucose + D-Glucose 6-phosphate => alpha,alpha'-Trehalose 6-phosphate. UDP-glucose + alpha-D-Glucose 6-phosphate <=> UDP + alpha,alpha'-Trehalose 6-phosphate (R02737, EC 2.4.1.15). Catalysed by trehalose 6-phosphate synthase: Moth_1367.
  alpha,alpha'-Trehalose 6-phosphate => alpha,alpha-Trehalose. alpha,alpha'-Trehalose 6-phosphate + H2O <=> alpha,alpha-Trehalose + Orthophosphate (R02778, EC 3.1.3.12). Catalysed by trehalose 6-phosphate phosphatase: Moth_1368.
  Starch <=> Dextrin + Maltose (R02112, EC 3.2.1.133). Catalysed by cyclomaltodextrinase / maltogenic alpha-amylase / neopullulanase: Moth_1856.
  Maltose => D-Glucose + Amylose. Amylose + n D-Glucose <=> n Maltose (R05196, EC 2.4.1.25). Catalysed by 4-alpha-glucanotransferase: Moth_1850.
  Cyclomaltodextrin => Maltodextrin. Cyclomaltodextrin + H2O <=> Maltodextrin (R03122, EC 3.2.1.54). Catalysed by cyclomaltodextrinase / maltogenic alpha-amylase / neopullulanase: Moth_1856.
  Maltodextrin => Maltose. Maltodextrin + H2O <=> Maltose (R11262, EC 3.2.1.133). Catalysed by cyclomaltodextrinase / maltogenic alpha-amylase / neopullulanase: Moth_1856.

[Compounds on the reference map, across all species]
UDP-glucose; D-Glucose; D-Fructose 6-phosphate; Sucrose; D-Glucose 6-phosphate; D-Fructose; D-Glucose 1-phosphate; Cellobiose; Maltose; Isomaltose; Starch; Dextran; GDP-glucose; ADP-glucose; CDP-glucose; beta-D-Glucose 1-phosphate; alpha,alpha'-Trehalose 6-phosphate; Amylose; Dextrin; Cellulose; beta-D-Glucoside; 1,3-beta-D-Glucan; Cyclomaltodextrin; alpha,alpha-Trehalose; alpha-D-Glucose 1,6-bisphosphate; Levanbiose; Cellodextrin; Maltodextrin; Sucrose 6'-phosphate; Maltose 6'-phosphate; (2,1-beta-D-Fructosyl)n; 6-Phospho-beta-D-glucosyl-(1,4)-D-glucose; 3-Ketosucrose; Levan; 1-alpha-D-[(1->4)-alpha-D-Glucosyl](n-1)-alpha-D-glucopyranoside; Sucrose 6-phosphate; alpha-Maltose 1-phosphate

The pathway described above: Starch and sucrose metabolism - Moorella thermoacetica ATCC 39073
KEGG pathway mta00500
Class: Metabolism > Carbohydrate metabolism

[Related pathways]
  Glycolysis / Gluconeogenesis; Mycolic acid biosynthesis; Amino sugar and nucleotide sugar metabolism
